Organism: Erigeron canadensis
Source: MapMan bin assignment (PLAZA 5.0)

Genes assigned to this bin (1):
- ECA236G1448

MapMan bin: Lipid metabolism > phytosterol biosynthesis > plant sterol pathway > sterol delta8-delta7 isomerase
Identifier: 5.5.1.4
Parent bin: Lipid metabolism > phytosterol biosynthesis > plant sterol pathway
